Fatty acid biosynthesis in Jannaschia seohaensis

Class: Lipid metabolism. Proteins placed by automatic annotation (unreviewed entries).

Member: enoyl-[acyl-carrier-protein] reductase (NADH) (EC 1.3.1.9). Genes: BCF38_101432 (A0A2Y9A185), BCF38_104136 (A0A2Y9ATQ1)
  a 2,3-saturated acyl-[ACP] + NAD(+) = a (2E)-enoyl-[ACP] + NADH + H(+) [RHEA:10240]
Member: beta-ketoacyl-[acyl-carrier-protein] synthase III (EC 2.3.1.180). Genes: fabH (BCF38_10423, A0A2Y9ANQ4)
  malonyl-[ACP] + acetyl-CoA + H(+) = 3-oxobutanoyl-[ACP] + CO2 + CoA [RHEA:12080]
Member: 3-hydroxyacyl-[acyl-carrier-protein] dehydratase (EC 4.2.1.59). Genes: BCF38_101430 (A0A2Y9A6S4)
  a (3R)-hydroxyacyl-[ACP] = a (2E)-enoyl-[ACP] + H2O [RHEA:13097]
Member: 3-oxoacyl-[acyl-carrier-protein] reductase (EC 1.1.1.100). Genes: BCF38_102244 (A0A2Y9AGD4)
  a (3R)-hydroxyacyl-[ACP] + NADP(+) = a 3-oxoacyl-[ACP] + NADPH + H(+) [RHEA:17397]
Member: beta-ketoacyl-[acyl-carrier-protein] synthase I (EC 2.3.1.41); beta-ketoacyl-[acyl-carrier-protein] synthase II (EC 2.3.1.179). Genes: BCF38_10471 (A0A2Y9ANT4)
  a fatty acyl-[ACP] + malonyl-[ACP] + H(+) = a 3-oxoacyl-[ACP] + holo-[ACP] + CO2 [RHEA:22836]
  (9Z)-hexadecenoyl-[ACP] + malonyl-[ACP] + H(+) = 3-oxo-(11Z)-octadecenoyl-[ACP] + holo-[ACP] + CO2 [RHEA:55040]
Other members. Genes: BCF38_102610 (A0A2Y9ABJ9), acpP (BCF38_102245, A0A2Y9ADS5)
